UMP biosynthesis via de novo pathway in Lentilactobacillus farraginis DSM 18382 = JCM 14108

Class: Pyrimidine metabolism. Proteins placed by automatic annotation (unreviewed entries).

Sub-pathway: (S)-dihydroorotate from bicarbonate
Step 1 of 3: carbamoyl-phosphate synthase (glutamine-hydrolyzing) (EC 6.3.5.5); glutaminase (EC 3.5.1.2). Genes: carA (FD41_GL000180, X0QB66)
  hydrogencarbonate + L-glutamine + 2 ATP + H2O = carbamoyl phosphate + L-glutamate + 2 ADP + phosphate + 2 H(+) [RHEA:18633]
  L-glutamine + H2O = L-glutamate + NH4(+) [RHEA:15889]
Step 2 of 3: aspartate carbamoyltransferase (EC 2.1.3.2). Genes: pyrB (FD41_GL000179, A0A0R1VSI0)
  carbamoyl phosphate + L-aspartate = N-carbamoyl-L-aspartate + phosphate + H(+) [RHEA:20013]
Step 3 of 3: dihydroorotase (EC 3.5.2.3). Genes: pyrC (FD41_GL000178, X0P9X5)
  (S)-dihydroorotate + H2O = N-carbamoyl-L-aspartate + H(+) [RHEA:24296]

Sub-pathway: UMP from orotate
Step 1 of 2: orotate phosphoribosyltransferase (EC 2.4.2.10). Genes: pyrE (FD41_GL002680, X0QGI8)
  orotidine 5'-phosphate + diphosphate = orotate + 5-phospho-alpha-D-ribose 1-diphosphate [RHEA:10380]
Step 2 of 2: orotidine-5'-phosphate decarboxylase (EC 4.1.1.23). Genes: pyrF (FD41_GL002681, X0PBS8)
  orotidine 5'-phosphate + H(+) = UMP + CO2 [RHEA:11596]

Not placed at a step:
Member: dihydroorotate oxidase (fumarate) (EC 1.3.98.1). Genes: FD41_GL002679 (A0A0R1VUV9)
  (S)-dihydroorotate + fumarate = orotate + succinate [RHEA:30059]
